Malonyl-CoA biosynthesis in Rhodohalobacter barkolensis

Class: Lipid metabolism. Proteins placed by automatic annotation (unreviewed entries).

Sub-pathway: malonyl-CoA from acetyl-CoA
Step 1 of 1: biotin carboxylase (EC 6.3.4.14). Genes: accC (CWD77_04875, A0A2N0VKU4)
  N(6)-biotinyl-L-lysyl-[protein] + hydrogencarbonate + ATP = N(6)-carboxybiotinyl-L-lysyl-[protein] + ADP + phosphate + H(+) [RHEA:13501]
Step 1 of 1: acetyl-CoA carboxytransferase (EC 2.1.3.15). Genes: accD (CWD77_12705, A0A2N0VFD5), accA (CWD77_09670, A0A2N0VI87)
  N(6)-carboxybiotinyl-L-lysyl-[protein] + acetyl-CoA = N(6)-biotinyl-L-lysyl-[protein] + malonyl-CoA [RHEA:54728]

Not placed at a step:
Other members. Genes: accC (CWD77_03700, A0A2N0VK89)
